# Gdf15
Organism: Mus musculus (translated from human by orthology)
Evidence: text mining, prediction, high-throughput screens or automatic expansion of pathway diagrams; not curated as such by hand
Identifier: Q9Z0J7
Protein name: Growth/differentiation factor 15

Text-mined or predicted regulation:
Esr1 (Estrogen receptor) regulates transcription of Gdf15 [HTRIdb, PAZAR, DoRothEA confidence D; PMID 18414489]
Hr induces transcription of Gdf15 [ExTRI; PMID 18413810]
Ssrp1 (FACT complex subunit SSRP1) induces transcription of Gdf15 [ExTRI; PMID 14662774]
Transcription factors without a cited paper, each regulates transcription of Gdf15: Adnp, Atf1, Atf7, Bach1, Cebpd, Creb3, E2f5, E2f6, Etv1, Etv4, Foxj2, Foxk2, Gm28047, Hbp1, Hhex, Hinfp, Hnf4g, Irf2, Irf9, Junb, Klf1, Klf13, Klf5, Maz, Mbd1, Mitf, Mybl2, Neurod1, Nfe2, Nfe2l1, Nfe2l2, Nfya, Nfyb, Nr1h2, Nr2f2, Nr2f6, Rxra, Sox13, Sox6, Sox9, Srebf1, Tbp, Tfap4, Tfdp1, Tgif2, Usf2, Vdr, Zbtb11, Zbtb33, Zc3h8, Zeb2, Zfp273, Zfp384, Zfp457, Zfp58, Zfp595, Zfp708, Zfp738, Zfp85, Zhx1, Zhx2, Zkscan1, Znf24, Znf318, Znf728 [ReMap, DoRothEA confidence D]; Bhlhe40 [ARACNe-GTEx, ReMap, DoRothEA confidence C]; Cebpa, E2f1, Foxp1, Gata2, Tfap2c [PAZAR, DoRothEA confidence D]; Ctcf [ENCODE-proximal, PAZAR, DoRothEA confidence D]; Ep300, Foxa2, Jund, Tcf4 [ENCODE-proximal]; Foxa1 [ENCODE-proximal, HOCOMOCO, PAZAR, DoRothEA confidence C]; Hnf4a [ENCODE-proximal, PAZAR, ReMap, DoRothEA confidence B]; Stat1 [HOCOMOCO, PAZAR, DoRothEA confidence C]